CDP-diacylglycerol biosynthesis in Mucilaginibacter oryzae

Class: Phospholipid metabolism. Proteins placed by automatic annotation (unreviewed entries).

Sub-pathway: CDP-diacylglycerol from sn-glycerol 3-phosphate
Step 3 of 3: phosphatidate cytidylyltransferase (EC 2.7.7.41). Genes: LX99_03740 (A0A316H6A8)
  a 1,2-diacyl-sn-glycero-3-phosphate + CTP + H(+) = a CDP-1,2-diacyl-sn-glycerol + diphosphate [RHEA:16229]
